Lysine biosynthesis in Leadbettera azotonutricia ZAS-9

Genome GCF_000214355.1 (Spirochaetota); 7 of 12 orthologous groups present.

- MetL1, Aspartate kinase (COG0527; EC 2.7.2.4): TREAZ_RS04845 (WP_015710697.1, 446 aa), TREAZ_RS08800 (WP_015711486.1, 832 aa)
- Asd, Aspartate-semialdehyde dehydrogenase (COG0136; EC 1.2.1.11): TREAZ_RS04825 (WP_015710693.1, 366 aa)
- DapA, 4-hydroxy-tetrahydrodipicolinate synthase (COG0329; EC 4.3.3.7): TREAZ_RS04835 (WP_015710695.1, 301 aa)
- DapB, 4-hydroxy-tetrahydrodipicolinate reductase (COG0289; EC 1.17.1.8): TREAZ_RS04840 (WP_015710696.1, 261 aa)
- AbgB, N-acetyldiaminopimelate deacetylase (COG1473; EC 3.5.1.47): TREAZ_RS13120 (WP_015712359.1, 379 aa)
- DapF, Diaminopimelate epimerase (COG0253; EC 5.1.1.7): TREAZ_RS04965 (WP_015710719.1, 266 aa)
- LysA, Diaminopimelate decarboxylase (COG0019; EC 4.1.1.20): TREAZ_RS04820 (WP_015710692.1, 424 aa), TREAZ_RS15875 (WP_015712917.1, 390 aa)
Not found in this genome: DapD (COG2171), ARO8 (COG1167), LysX (COG0189), Lys2b (COG3320), Saccharopine reductase (COG1748)
